Pathway: ABC transporters - Vibrio lentus
KEGG pathway vle02010
Organism: Vibrio lentus (Prokaryotes > Bacteria > other Gammaproteobacteria > Vibrio)
The steps and any description are KEGG's general ones. This genome's genes are matched to them by orthology.
Class: Environmental Information Processing > Membrane transport

Interactions and regulation (reference wiring, genes placed by orthology)
Key: -> activation, -| inhibition, => induced expression, =| repressed expression, --- binding, -+- dissociation, ..> indirect effect, -/- lost interaction, ... state change.
Orthophosphate is linked to the complex of pstB + pstA + pstC/ISX51_09875 [pstC] + ISX51_09860 [pstS]/ISX51_16420 [pstS]/ISX51_17200 [pstS] (relation type not given)
Tungstate is linked to the complex of ISX51_15255 [tupC] + ISX51_15260 [tupB] + ISX51_15265 [tupA] (relation type not given)
Orthophosphoric monoester is linked to the complex of phnC + phnE + phnD (relation type not given)
4-Amino-5-hydroxymethyl-2-methylpyrimidine/N-Formyl-4-amino-5-aminomethyl-2-methylpyrimidine is linked to the complex of ISX51_17455 [thiZ] + ISX51_17460 [thiX] + ISX51_17465 [thiY] (relation type not given)
L-Arginine is linked to the complex of artP + artQ + artM + ISX51_14985 [artI] (relation type not given)
Spermidine/Putrescine is linked to the complex of potA + potB + potC + ISX51_15415 [potD]/ISX51_15420 [potD]/ISX51_19720 [potD] (relation type not given)
Thiamine is linked to the complex of thiQ + thiP + thiB (relation type not given)
Fe3+ is linked to the complex of ISX51_04215 [afuC]/ISX51_20590 [afuC] + ISX51_04210 [afuB]/ISX51_20585 [afuB] + ISX51_04205 [afuA]/ISX51_20605 [afuA] (relation type not given)
Molybdate is linked to the complex of modC + modB + modA (relation type not given)
L-Amino acid is linked to the complex of ISX51_15710 [aapP] + ISX51_15705 [aapM] + ISX51_15700 [aapQ] + ISX51_15695 [aapJ] (relation type not given)
L-Arginine/L-Ornithine is linked to the complex of ISX51_06645 [aotP] + ISX51_06655 [aotQ] + ISX51_06660 [aotM] + ISX51_06650 [aotJ]/ISX51_07170 [aotJ] (relation type not given)
S-Methyl-L-cysteine is linked to the complex of ISX51_01415 [yxeO] + ISX51_01410 [yxeN] + ISX51_01405 [yxeM] (relation type not given)
Maltose/Maltodextrin is linked to the complex of ugpC/malK + malG + malF + malE (relation type not given)
Betaine/Choline/L-Proline is linked to the complex of proV/choV/ISX51_15120 [proV] + proW/choW/ISX51_15125 [proW] + proX group (proX, ISX51_15130 [proX], ISX51_17270 [proX], ISX51_22525 [proX]) (relation type not given)
Galactose oligosaccharide/Cyclomaltodextrin/Maltodextrin is linked to ugpC/malK (relation type not given)
Melibiose/Raffinose/Isomaltotriose is linked to ugpC (relation type not given)
Mannitol/D-Sorbitol is linked to ugpC/malK (relation type not given)
D-Methionine is linked to the complex of metN + ISX51_04995 [metI] + ISX51_04990 [metQ] (relation type not given)
Urea is linked to the complex of urtE + urtD + urtC + urtB + urtA (relation type not given)
Sucrose/Maltose/alpha,alpha-Trehalose is linked to ugpC (relation type not given)
Pectate/D-Galacturonate is linked to ugpC (relation type not given)
Oligopeptide is linked to the complex of oppF/ISX51_23640 [oppF] + ISX51_06350 [oppD] + oppC + oppB + ISX51_06335 [oppA]/ISX51_16165 [oppA]/ISX51_16530 [oppA] (relation type not given)
alpha,alpha-Trehalose/Maltose is linked to ugpC/malK (relation type not given)
Cellobiose is linked to the complex of ugpC + ISX51_23605 [cebG] + ISX51_23600 [cebF] + ISX51_23595 [cebE] (relation type not given)
alpha-1,5-L-Arabinobiose/alpha-1,5-L-Arabinotriose/alpha-1,5-L-Arabinotetraose is linked to ugpC (relation type not given)
Chitobiose is linked to ugpC (relation type not given)
Phospholipid is linked to the complex of mlaF + mlaE + ISX51_02010 [mlaC] + mlaD + ISX51_02005 [mlaB] (relation type not given)
D-Glucose/D-Mannose is linked to the complex of ugpC + ISX51_11430 [gtsC] + ISX51_11425 [gtsB] + ISX51_11420 [gtsA] (relation type not given)
AI-2/D-Ribose/D-Xylose is linked to the complex of rbsA + rbsC + rbsB/ISX51_19570 [rbsB] (relation type not given)

Genes
ISX51_15265: substrate-binding domain-containing protein [K05772]
ISX51_15260: ABC transporter permease [K05773]
ISX51_15255: energy-coupling factor ABC transporter ATP-binding protein [K06857; EC 7.3.2.6]
ISX51_17465: ABC transporter substrate-binding protein [K15598]
ISX51_17460: ABC transporter permease [K15599]
ISX51_17455: ABC transporter ATP-binding protein [K15600]
modA (ISX51_18700): molybdate ABC transporter substrate-binding protein [K02020]
modB (ISX51_18705): molybdate ABC transporter permease subunit [K02018]
modC (ISX51_18710): molybdenum ABC transporter ATP-binding protein ModC [K02017; EC 7.3.2.5]
ISX51_04205: Fe(3+) ABC transporter substrate-binding protein [K02012]
ISX51_20605: putative 2-aminoethylphosphonate ABC transporter substrate-binding protein [K02012]
ISX51_04210: iron ABC transporter permease [K02011]
ISX51_20585: putative 2-aminoethylphosphonate ABC transporter permease subunit [K02011]
ISX51_04215: ABC transporter ATP-binding protein [K02010; EC 7.2.2.7]
ISX51_20590: putative 2-aminoethylphosphonate ABC transporter ATP-binding protein [K02010; EC 7.2.2.7]
thiB (ISX51_02110): thiamine ABC transporter substrate binding subunit [K02064]
thiP (ISX51_02105): thiamine/thiamine pyrophosphate ABC transporter permease ThiP [K02063]
thiQ (ISX51_02100): thiamine ABC transporter ATP-binding protein [K02062; EC 7.6.2.15]
ISX51_15415: extracellular solute-binding protein [K11069]
ISX51_15420: extracellular solute-binding protein [K11069]
ISX51_19720: spermidine/putrescine ABC transporter substrate-binding protein [K11069]
potC (ISX51_15425): spermidine/putrescine ABC transporter permease PotC [K11070]
potB (ISX51_15430): spermidine/putrescine ABC transporter permease PotB [K11071]
potA (ISX51_15435): spermidine/putrescine ABC transporter ATP-binding protein PotA [K11072; EC 7.6.2.11]
proX (ISX51_12900): glycine betaine/L-proline ABC transporter substrate-binding protein ProX [K02002]
ISX51_15130: ABC transporter substrate-binding protein [K02002]
ISX51_17270: glycine betaine ABC transporter substrate-binding protein [K02002]
ISX51_22525: choline ABC transporter substrate-binding protein [K02002]
proW (ISX51_12895): glycine betaine/L-proline ABC transporter permease ProW [K02001]
ISX51_15125: proline/glycine betaine ABC transporter permease [K02001]
choW (ISX51_22520): choline ABC transporter permease subunit [K02001]
proV (ISX51_12890): glycine betaine/L-proline ABC transporter ATP-binding protein ProV [K02000; EC 7.6.2.9]
ISX51_15120: glycine betaine/L-proline ABC transporter ATP-binding protein [K02000; EC 7.6.2.9]
choV (ISX51_22515): choline ABC transporter ATP-binding protein [K02000; EC 7.6.2.9]
malE (ISX51_16505): maltose/maltodextrin ABC transporter substrate-binding protein MalE [K10108]
malF (ISX51_16510): maltose ABC transporter permease MalF [K10109]
malG (ISX51_16515): maltose ABC transporter permease MalG [K10110]
ugpC (ISX51_04695): sn-glycerol-3-phosphate ABC transporter ATP-binding protein UgpC [K10111; EC 7.5.2.-]
malK (ISX51_16500): maltose/maltodextrin ABC transporter ATP-binding protein MalK [K10111; EC 7.5.2.-]
ugpC (ISX51_11435): sn-glycerol-3-phosphate ABC transporter ATP-binding protein UgpC [K10112; EC 7.5.2.-]
ugpC (ISX51_23615): sn-glycerol-3-phosphate ABC transporter ATP-binding protein UgpC [K10112; EC 7.5.2.-]
ugpC (ISX51_16200): sn-glycerol-3-phosphate ABC transporter ATP-binding protein UgpC [K10195]
ISX51_23595: extracellular solute-binding protein [K10240]
ISX51_23600: sugar ABC transporter permease [K10241]
ISX51_23605: carbohydrate ABC transporter permease [K10242]
ISX51_02010: phospholipid-binding protein MlaC [K07323]
mlaD (ISX51_02015): outer membrane lipid asymmetry maintenance protein MlaD [K02067]
mlaE (ISX51_02020): lipid asymmetry maintenance ABC transporter permease subunit MlaE [K02066]
ISX51_02005: lipid asymmetry maintenance protein MlaB [K07122]
mlaF (ISX51_02025): phospholipid ABC transporter ATP-binding protein MlaF [K02065]
ISX51_11420: ABC transporter substrate-binding protein [K17315]
ISX51_11425: sugar ABC transporter permease [K17316]
ISX51_11430: carbohydrate ABC transporter permease [K17317]
ISX51_19570: substrate-binding domain-containing protein [K10439]
rbsB (ISX51_20020): ribose ABC transporter substrate-binding protein RbsB [K10439]
rbsC (ISX51_20015): ribose ABC transporter permease [K10440]
rbsA (ISX51_20010): ribose ABC transporter ATP-binding protein RbsA [K10441; EC 7.5.2.7]
rbsD (ISX51_20005): D-ribose pyranase [K06726; EC 5.4.99.62]
ISX51_09860: phosphate ABC transporter substrate-binding protein PstS family protein [K02040]
ISX51_16420: phosphate ABC transporter substrate-binding protein [K02040]
ISX51_17200: phosphate ABC transporter substrate-binding protein [K02040]
ISX51_09875: ABC transporter permease subunit [K02037]
pstC (ISX51_16425): phosphate ABC transporter permease subunit PstC [K02037]
pstA (ISX51_09880): phosphate ABC transporter permease PstA [K02038]
pstA (ISX51_16430): phosphate ABC transporter permease PstA [K02038]
pstB (ISX51_09885): phosphate ABC transporter ATP-binding protein PstB [K02036; EC 7.3.2.1]
pstB (ISX51_16435): phosphate ABC transporter ATP-binding protein PstB [K02036; EC 7.3.2.1]
phnD (ISX51_07875): phosphate/phosphite/phosphonate ABC transporter substrate-binding protein [K02044]
phnD (ISX51_21500): phosphate/phosphite/phosphonate ABC transporter substrate-binding protein [K02044]
phnE (ISX51_07860): phosphonate ABC transporter, permease protein PhnE [K02042]
phnE (ISX51_07865): phosphonate ABC transporter, permease protein PhnE [K02042]
phnE (ISX51_21485): phosphonate ABC transporter, permease protein PhnE [K02042]
phnE (ISX51_21490): phosphonate ABC transporter, permease protein PhnE [K02042]
phnC (ISX51_07870): phosphonate ABC transporter ATP-binding protein [K02041; EC 7.3.2.2]
phnC (ISX51_21495): phosphonate ABC transporter ATP-binding protein [K02041; EC 7.3.2.2]
ISX51_14985: arginine ABC transporter substrate-binding protein [K09997]
artM (ISX51_14995): arginine ABC transporter permease ArtM [K09998]
artQ (ISX51_14990): arginine ABC transporter permease ArtQ [K09999]
artP (ISX51_14980): arginine ABC transporter ATP-binding protein ArtP [K10000; EC 7.4.2.1]
ISX51_15695: amino acid ABC transporter substrate-binding protein [K09969]
ISX51_15700: amino acid ABC transporter permease [K09970]
ISX51_15705: amino acid ABC transporter permease [K09971]
ISX51_15710: amino acid ABC transporter ATP-binding protein [K09972; EC 7.4.2.1]
ISX51_01405: amino acid ABC transporter substrate-binding protein [K16961]
ISX51_01410: amino acid ABC transporter permease [K16962]
ISX51_01415: amino acid ABC transporter ATP-binding protein [K16963]
ISX51_06650: ABC transporter substrate-binding protein [K10022]
ISX51_07170: ABC transporter substrate-binding protein [K10022]
ISX51_06660: ABC transporter permease [K10023]
ISX51_06655: ABC transporter permease [K10024]
ISX51_06645: ABC transporter ATP-binding protein [K10025; EC 7.4.2.1]
ISX51_04990: MetQ/NlpA family lipoprotein [K02073]
ISX51_04995: ABC transporter permease [K02072]
metN (ISX51_05000): methionine ABC transporter ATP-binding protein MetN [K02071]
urtA (ISX51_10070): urea ABC transporter substrate-binding protein [K11959]
urtB (ISX51_10075): urea ABC transporter permease subunit UrtB [K11960]
urtC (ISX51_10080): urea ABC transporter permease subunit UrtC [K11961]
urtD (ISX51_10085): urea ABC transporter ATP-binding protein UrtD [K11962]
urtE (ISX51_10090): urea ABC transporter ATP-binding subunit UrtE [K11963]
ISX51_06335: ABC transporter substrate-binding protein [K15580]
ISX51_16165: ABC transporter substrate-binding protein [K15580]
ISX51_16530: peptide ABC transporter substrate-binding protein [K15580]
oppB (ISX51_06340): oligopeptide ABC transporter permease OppB [K15581]
oppC (ISX51_06345): oligopeptide ABC transporter permease OppC [K15582]
ISX51_06350: ABC transporter ATP-binding protein [K15583]
ISX51_23640: ABC transporter ATP-binding protein [K10823]
oppF (ISX51_06355): murein tripeptide/oligopeptide ABC transporter ATP binding protein OppF [K10823]
sapA (ISX51_12715): peptide ABC transporter substrate-binding protein SapA [K19226]
ISX51_12710: ABC transporter permease subunit [K19227]
ISX51_12705: ABC transporter permease subunit [K19228]
ISX51_12700: ATP-binding cassette domain-containing protein [K19229]
ISX51_12695: ATP-binding cassette domain-containing protein [K19230]
ISX51_19980: extracellular solute-binding protein [K13893]
